EMBL GEMs Legionella clemsonensis CDC D5610: Murein Biosynthesis
Organism: Legionella clemsonensis CDC D5610
13 reactions and 8 genes.
The model file names no subsystems; reactions are grouped by the subsystem or pathway that their identifiers have in BiGG, VMH, KEGG or MetaCyc, so a group may be only a fragment of its pathway.

- N-Acetyl-D-mannosamine + H2O + Phosphoenolpyruvate => N-Acetylneuraminate + Phosphate in the cytosol. N-Acetylneuraminate pyruvate-lyase (EC 2.5.1.56), encoded by WP_094091299.1.
- H2O + Two linked disacharide pentapeptide and tripeptide murein units (uncrosslinked, middle of chain) => D-Alanine + Two linked disacharide tetrapeptide and tripeptide murein units (uncrosslinked, middle of chain) in the periplasm. Murein D,D-carboxypeptidase (murein5p3p) (periplasm) (EC 3.4.16.4), encoded by WP_094090898.1 or WP_094092240.1.
- H2O + Two linked disacharide tetrapeptide and tripeptide murein units (uncrosslinked, middle of chain) => D-Alanine + Two linked disacharide tripeptide murein units (uncrosslinked, middle of chain) in the periplasm. Murein L,D-carboxypeptidase (murein4p3p) (periplasm) (EC 3.4.17.13), no gene assigned.
- 2 Undecaprenyl-diphospho-N-acetylmuramoyl-(N-acetylglucosamine)-L-ala-D-glu-meso-2,6-diaminopimeloyl-D-ala-D-ala [cytosol] => 2 H+ [cytosol] + 2 Undecaprenyl diphosphate [cytosol] + Two linked disacharide pentapeptide murein units (uncrosslinked, middle of chain) [periplasm]. Murein polymerizing transglycosylase, encoded by WP_094090513.1 or WP_094090907.1 or (WP_094090513.1 and WP_094092336.1) or (WP_094090907.1 and WP_094092336.1).
- Two linked disacharide pentapeptide murein units (uncrosslinked, middle of chain) => D-Alanine + Two disacharide linked murein units, pentapeptide crosslinked tetrapeptide (A2pm->D-ala) (middle of chain) in the periplasm. Murein crosslinking transpeptidase 1A:(A2pm->D-ala) (periplasm), encoded by WP_094090513.1 or WP_094090819.1 or WP_094092268.1.
- H2O + Two disacharide linked murein units, pentapeptide crosslinked tetrapeptide (A2pm->D-ala) (middle of chain) => D-Alanine + Two disacharide linked murein units, tetrapeptide corsslinked tetrapeptide (A2pm->D-ala) (middle of chain) in the periplasm. Murein D,D-carboxypeptidase (murein5px4p) (periplasm) (EC 3.4.16.4), encoded by WP_094090898.1 or WP_094092240.1.
- Two linked disacharide pentapeptide murein units (uncrosslinked, middle of chain) => D-Alanyl-D-alanine + Two disacharide linked murein units, pentapeptide corsslinked tripeptide (A2pm->A2pm) (middle of chain) in the periplasm. Murein crosslinking transpeptidase 1B:(A2pm->A2pm) (periplasm), encoded by WP_094090513.1.
- H2O + Two linked disacharide pentapeptide murein units (uncrosslinked, middle of chain) => D-Alanine + Two linked disacharide pentapeptide and tetrapeptide murein units (uncrosslinked, middle of chain) in the periplasm. Murein D,D-carboxypeptidase (murein5p5p) (periplasm) (EC 3.4.16.4), encoded by WP_094090898.1 or WP_094092240.1.
- H2O + Two linked disacharide pentapeptide and tetrapeptide murein units (uncrosslinked, middle of chain) => D-Alanine + Two linked disacharide tetrapeptide murein units (uncrosslinked, middle of chain) in the periplasm. Murein D,D-carboxypeptidase (murein5p4p) (periplasm) (EC 3.4.16.4), encoded by WP_094090898.1 or WP_094092240.1.
- H2O + Two linked disacharide tetrapeptide murein units (uncrosslinked, middle of chain) => D-Alanine + Two linked disacharide tetrapeptide and tripeptide murein units (uncrosslinked, middle of chain) in the periplasm. Murein L,D-carboxypeptidase (murein4p4p) (periplasm) (EC 3.4.17.13), no gene assigned.
- Undecaprenyl-diphospho-N-acetylmuramoyl-(N-acetylglucosamine)-L-ala-D-glu-meso-2,6-diaminopimeloyl-D-ala-D-ala [cytosol] + Two linked disacharide pentapeptide murein units (uncrosslinked, middle of chain) [periplasm] => H+ [cytosol] + Undecaprenyl diphosphate [cytosol] + Three linked disacharide pentapeptide murein units (uncrosslinked, middle of chain) [periplasm]. Murein polymerizing transglycosylase 2 (three linked units), encoded by WP_094090513.1 or WP_094090907.1 or (WP_094090513.1 and WP_094092336.1) or (WP_094090907.1 and WP_094092336.1).
- Three linked disacharide pentapeptide murein units (uncrosslinked, middle of chain) => 2 D-Alanine + Three disacharide linked murein units (pentapeptide crosslinked tetrapeptide (A2pm->D-ala) tetrapeptide corsslinked tetrapeptide (A2pm->D-ala)) (middle of chain) in the periplasm. Murein crosslinking transpeptidase 1A:(A2pm->D-ala) (periplasm), encoded by WP_094090513.1 or WP_094090819.1 or WP_094092268.1.
- H2O + Three disacharide linked murein units (pentapeptide crosslinked tetrapeptide (A2pm->D-ala) tetrapeptide corsslinked tetrapeptide (A2pm->D-ala)) (middle of chain) => D-Alanine + Three disacharide linked murein units (tetrapeptide crosslinked tetrapeptide (A2pm->D-ala) & tetrapeptide corsslinked tetrapeptide (A2pm->D-ala)) (middle of chain) in the periplasm. Murein D,D-carboxypeptidase (murein5px4px4p) (periplasm) (EC 3.4.16.4), encoded by WP_094090898.1 or WP_094092240.1.